POLB-Dependent Long Patch Base Excision Repair

Organism: Xenopus tropicalis
Source: Reactome R-XTR-110362

Inferred computationally, by protein orthology, from the curated human pathway; names of forms and residue numbers follow that pathway's proteins.

References, PMID: 9214649, 15561706, 15135726, 11440997, 11340072, 12200445, 9685411, 11554294

Part of: Resolution of AP sites via the multiple-nucleotide patch replacement pathway

Steps, following the curated links (steps without a link are placed after those that make their inputs):

Step 1. PARP1,PARP2 dimers and FEN1 bind POLB and displace APEX1 from damaged AP site
Reaction: POLB:APEX1:SSB(3'dNMP-displaced 5'ddRP)-dsDNA + FEN1 + PARP1,PARP2 dimers → PARP1,PARP2:FEN1:POLB:SSB(3'dNMP-displaced 5'ddRP)-dsDNA + APEX1
Compartment: nucleoplasm
Activators (+): PARG
Where:
  POLB:APEX1:SSB(3'dNMP-displaced 5'ddRP)-dsDNA = complex of APEX1, POLB, Ghost homologue of SSB(3'dNMP-displaced 5'ddRP)-dsDNA
  PARP1,PARP2 dimers = complex of 2 PARP1
  PARP1,PARP2:FEN1:POLB:SSB(3'dNMP-displaced 5'ddRP)-dsDNA = complex of POLB, Ghost homologue of SSB(3'dNMP-displaced 5'ddRP)-dsDNA, FEN1, PARP1,PARP2 dimers
References, PMID: 17548475, 15135726, 11440997, 12727891, 11340072, 9804757, 10364231
Follows, from another pathway: POLB incorporates the first 3' dNMP and displaces 5'ddRP at SSB site (in Resolution of AP sites via the multiple-nucleotide patch replacement pathway)
Leads to: step 2

Step 2. POLB-mediated DNA strand displacement synthesis
Reaction: PARP1,PARP2:FEN1:POLB:SSB(3'dNMP-displaced 5'ddRP)-dsDNA + 10 dNTP → 10 PPi + PARP1,PARP2:FEN1:POLB:SSB(3'poly-dNMP-displaced 5'ddRP-FLAP)-dsDNA
Compartment: nucleoplasm
Enzyme or catalyst: PARP1,PARP2:FEN1:POLB:SSB(3'dNMP-displaced 5'ddRP)-dsDNA, DNA-directed DNA polymerase activity (active unit: POLB) (EC 2.7.7.7)
Where:
  dNTP = 2'-deoxyribonucleoside triphosphate
  PARP1,PARP2:FEN1:POLB:SSB(3'poly-dNMP-displaced 5'ddRP-FLAP)-dsDNA = complex of POLB, Ghost homologue of SSB(3'poly-dNMP-displaced 5'ddRP-FLAP)-dsDNA, FEN1, PARP1,PARP2 dimers
References, PMID: 9214649, 15561706, 11440997, 11340072
Leads to: step 3

Step 3. PARP1,PARP2 dimers bound to FEN1 and POLB autoPARylate
Reaction: NAD + PARP1,PARP2:FEN1:POLB:SSB(3'poly-dNMP-displaced 5'ddRP-FLAP)-dsDNA → NAM + PAR-PARP1,PAR-PARP2:FEN1:POLB:SSB(3'poly-dNMP-displaced 5'ddRP-FLAP)-dsDNA
Compartment: nucleoplasm
Enzyme or catalyst: PARP1,PARP2:FEN1:POLB:SSB(3'poly-dNMP-displaced 5'ddRP-FLAP)-dsDNA, NAD+ poly-ADP-ribosyltransferase activity (active unit: PARP1,PARP2 dimers) (EC 2.4.2.30)
Where:
  NAM = nicotinamide
  PAR-PARP1,PAR-PARP2:FEN1:POLB:SSB(3'poly-dNMP-displaced 5'ddRP-FLAP)-dsDNA = complex of POLB, Ghost homologue of SSB(3'poly-dNMP-displaced 5'ddRP-FLAP)-dsDNA, FEN1, PAR-PARP1,PAR-PARP2 dimers
  PAR-PARP1,PAR-PARP2 dimers = complex of 2 PAR-PARP1
  PAR-PARP1: with L-glutamyl-5-poly(ADP-ribose)
References, PMID: 8003475, 11440997
Leads to: step 4

Step 4. PAR-PARP1,PAR-PARP2 dissociate from FEN1 and POLB
Reaction: PAR-PARP1,PAR-PARP2:FEN1:POLB:SSB(3'poly-dNMP-displaced 5'ddRP-FLAP)-dsDNA → FEN1:POLB:SSB(3'poly-dNMP-displaced 5'ddRP-FLAP)-dsDNA + PAR-PARP1,PAR-PARP2 dimers
Compartment: nucleoplasm
Where:
  FEN1:POLB:SSB(3'poly-dNMP-displaced 5'ddRP-FLAP)-dsDNA = complex of POLB, Ghost homologue of SSB(3'poly-dNMP-displaced 5'ddRP-FLAP)-dsDNA, FEN1
References, PMID: 21183466, 15731342, 6278323, 15193131, 20573551, 19778542
Leads to: step 5

Step 5. PARG dePARylates PARP1,PARP2
Reaction: H2O + PAR-PARP1,PAR-PARP2 dimers → PARP1,PARP2 dimers + ADP-D-ribose
Compartment: nucleoplasm
Enzyme or catalyst: PARG, poly(ADP-ribose) glycohydrolase activity (EC 3.2.1.143)
References, PMID: 17548475, 15607977, 21398629

Step 6. LIG1 binds POLB at long-patch BER site
Reaction: LIG1 + POLB:SSB(3'poly-dNMP)-dsDNA → LIG1:POLB:SSB(3'poly-dNMP)-dsDNA
Compartment: nucleoplasm
Where:
  POLB:SSB(3'poly-dNMP)-dsDNA = complex of POLB, Ghost homologue of SSB(3'poly-dNMP)-dsDNA
  LIG1:POLB:SSB(3'poly-dNMP)-dsDNA = complex of LIG1, POLB:SSB(3'poly-dNMP)-dsDNA
References, PMID: 8663274, 19329425, 12200445, 9685411, 11554294
Leads to: step 7

Step 7. LIG1 bound to POLB ligates SSB
Reaction: LIG1:POLB:SSB(3'poly-dNMP)-dsDNA → LIG1:POLB:dsDNA
Compartment: nucleoplasm
Enzyme or catalyst: LIG1:POLB:SSB(3'poly-dNMP)-dsDNA, DNA ligase activity (active unit: LIG1) (EC 6.5.1)
Where:
  LIG1:POLB:dsDNA = complex of LIG1, POLB, Ghost homologue of dsDNA
References, PMID: 19329425, 12200445, 8264597, 11554294

Step 8. ADPRHL2 hydrolyses poly(ADP-ribose)
Reaction: poly(ADP-ribose) + H2O → poly(ADP-ribose) + ADP-ribose
Compartment: mitochondrial matrix
Enzyme or catalyst: ADPRHL2 (adprs), poly(ADP-ribose) glycohydrolase activity (EC 3.2.1.143)
Where:
  ADP-ribose = ADP-D-ribose(2-)
References, PMID: 16278211, 22433848, 17991898

Genes (7): adprs, apex1, fen1, lig1, parg, parp1, polb